1-deoxy-D-xylulose 5-phosphate biosynthesis in Nonomuraea diastatica

Class: Metabolic intermediate biosynthesis. Proteins placed by automatic annotation (unreviewed entries).

Sub-pathway: 1-deoxy-D-xylulose 5-phosphate from D-glyceraldehyde 3-phosphate and pyruvate
Step 1 of 1: 1-deoxy-D-xylulose-5-phosphate synthase (EC 2.2.1.7). Genes: dxs (E1294_31825, A0A4R4WBS6)
  D-glyceraldehyde 3-phosphate + pyruvate + H(+) = 1-deoxy-D-xylulose 5-phosphate + CO2 [RHEA:12605]
